One subsystem of Gut microbiome atlas model msp_0514, a genome-scale metabolic model of unclassified Lachnospiraceae (metagenomic species pangenome msp_0514): 16 reactions.
The model file names no subsystems; reactions are grouped by the subsystem or pathway that their identifiers have in BiGG, VMH, KEGG or MetaCyc, so a group may be only a fragment of its pathway.

- H2O + 2-Oxoglutaramate -> NH3 + 2-Oxoglutarate in the cytosol. 2-Oxoglutaramate amidohydrolase (EC 3.5.1.3), no gene assigned.
- NADPH + 2-Oxoglutarate + L-Glutamine + H+ -> NADP + 2 L-Glutamate in the cytosol. L-Glutamate:NADP+ oxidoreductase (transaminating) (EC 1.4.1.13), no gene assigned.
- ATP + NH3 + L-Glutamate -> ADP + Phosphate + L-Glutamine + H+ in the cytosol. L-Glutamate:ammonia ligase (ADP-forming) (EC 6.3.1.2), no gene assigned.
- H2O + L-Glutamine -> NH3 + L-Glutamate in the cytosol. L-Glutamine amidohydrolase (EC 3.5.1.2, 3.5.1.38, 6.3.5.5), no gene assigned.
- L-Glutamate + H+ -> CO2 + GABA in the cytosol. L-Glutamate 1-carboxy-lyase (EC 4.1.1.15, 4.1.1.19), no gene assigned.
- 2-Oxoglutarate + GABA <-> L-Glutamate + 4-Oxobutanoate in the cytosol. 4-Aminobutanoate:2-oxoglutarate aminotransferase (EC 2.6.1.19), no gene assigned.
- 2-Oxoglutarate + L-Aspartate <-> L-Glutamate + Oxaloacetate in the cytosol. L-Aspartate:2-oxoglutarate aminotransferase (EC 2.6.1.1), no gene assigned.
- H2O + ATP + L-Aspartate + L-Glutamine -> PPi + AMP + L-Glutamate + L-Asparagine in the cytosol. L-aspartate:L-glutamine amido-ligase (AMP-forming) (EC 6.3.5.4), no gene assigned.
- H2O + L-Asparagine -> NH3 + L-Aspartate in the cytosol. L-Asparagine amidohydrolase (EC 3.5.1.1, 3.5.1.38), no gene assigned.
- ATP + NH3 + L-Aspartate -> PPi + AMP + L-Asparagine in the cytosol. L-Aspartate:ammonia ligase (AMP-forming) (EC 6.3.1.1), no gene assigned.
- L-Aspartate <-> D-Aspartate in the cytosol. L-Aspartate racemase (EC 5.1.1.13), no gene assigned.
- ATP + L-Aspartate + Citrulline <-> PPi + AMP + L-Argininosuccinate in the cytosol. L-Citrulline:L-aspartate ligase (AMP-forming) (EC 6.3.4.5), no gene assigned.
- L-Argininosuccinate -> L-Arginine + Fumarate in the cytosol. N-(L-Argininosuccinate) arginie-lyase (EC 4.3.2.1), no gene assigned.
- L-Glutamine + D-fructose-6-phosphate -> L-Glutamate + D-Glucosamine phosphate in the cytosol. L-Glutamine:D-fructose-6-phosphate aminotransferase (hexose (EC 2.6.1.16), no gene assigned.
- NADPH + NH3 + 2-Oxoglutarate + H+ -> H2O + NADP + L-Glutamate in the cytosol. L-Glutamate:NADP+ oxidoreductase (deaminating) (EC 1.4.1.3, 1.4.1.4), no gene assigned.
- H2O + 2-Oxosuccinamate -> NH3 + Oxaloacetate in the cytosol. 2-Oxosuccinamate amidohydrolase (EC 3.5.1.3), no gene assigned.

Subsystem: Alanine, aspartate and glutamate metabolism